Organism: Fusarium kuroshium. Proteins placed by automatic annotation (unreviewed entries).

Sub-pathway: protein N(6)-(lipoyl)lysine from octanoyl-[acyl-carrier-protein]
Step 2 of 2: lipoyl synthase (EC 2.8.1.8). Genes: CDV36_010725 (A0A3M2RWI1)
  [[Fe-S] cluster scaffold protein carrying a second [4Fe-4S](2+) cluster] + N(6)-octanoyl-L-lysyl-[protein] + 2 oxidized [2Fe-2S]-[ferredoxin] + 2 S-adenosyl-L-methionine + 4 H(+) = [[Fe-S] cluster scaffold protein] + N(6)-[(R)-dihydrolipoyl]-L-lysyl-[protein] + 4 Fe(3+) + 2 hydrogen sulfide + 2 5'-deoxyadenosine + 2 L-methionine + 2 reduced [2Fe-2S]-[ferredoxin] [RHEA:16585]

Pathway: protein lipoylation via endogenous pathway (protein modification) in Fusarium kuroshium.
